L-histidine biosynthesis in Flavobacterium rhamnosiphilum

Class: Amino-acid biosynthesis. Proteins placed by automatic annotation (unreviewed entries).

Sub-pathway: L-histidine from 5-phospho-alpha-D-ribose 1-diphosphate
Step 1 of 9: ATP phosphoribosyltransferase (EC 2.4.2.17). Genes: hisG (E0I26_11710, A0A4R5F632)
  1-(5-phospho-beta-D-ribosyl)-ATP + diphosphate = 5-phospho-alpha-D-ribose 1-diphosphate + ATP [RHEA:18473]
Step 3 of 9: phosphoribosyl-AMP cyclohydrolase (EC 3.5.4.19); phosphoribosyl-ATP diphosphatase (EC 3.6.1.31). Genes: hisI (E0I26_11670, A0A4R5F689)
  1-(5-phospho-beta-D-ribosyl)-5'-AMP + H2O = 1-(5-phospho-beta-D-ribosyl)-5-[(5-phospho-beta-D-ribosylamino)methylideneamino]imidazole-4-carboxamide [RHEA:20049]
  1-(5-phospho-beta-D-ribosyl)-ATP + H2O = 1-(5-phospho-beta-D-ribosyl)-5'-AMP + diphosphate + H(+) [RHEA:22828]
Step 4 of 9: 1-(5-phosphoribosyl)-5-[(5-phosphoribosylamino)methylideneamino]imidazole-4-carboxamide isomerase (EC 5.3.1.16). Genes: hisA (E0I26_11685, A0A4V2Z963)
  1-(5-phospho-beta-D-ribosyl)-5-[(5-phospho-beta-D-ribosylamino)methylideneamino]imidazole-4-carboxamide = 5-[(5-phospho-1-deoxy-D-ribulos-1-ylimino)methylamino]-1-(5-phospho-beta-D-ribosyl)imidazole-4-carboxamide [RHEA:15469]
Step 5 of 9: imidazole glycerol-phosphate synthase (EC 4.3.2.10). Genes: hisF (E0I26_11675, A0A4R5F649)
  5-[(5-phospho-1-deoxy-D-ribulos-1-ylimino)methylamino]-1-(5-phospho-beta-D-ribosyl)imidazole-4-carboxamide + L-glutamine = D-erythro-1-(imidazol-4-yl)glycerol 3-phosphate + 5-amino-1-(5-phospho-beta-D-ribosyl)imidazole-4-carboxamide + L-glutamate + H(+) [RHEA:24793]
Step 5 of 9: imidazole glycerol-phosphate synthase (EC 4.3.2.10); glutaminase (EC 3.5.1.2). Genes: hisH (E0I26_11690, A0A4R5F733)
  5-[(5-phospho-1-deoxy-D-ribulos-1-ylimino)methylamino]-1-(5-phospho-beta-D-ribosyl)imidazole-4-carboxamide + L-glutamine = D-erythro-1-(imidazol-4-yl)glycerol 3-phosphate + 5-amino-1-(5-phospho-beta-D-ribosyl)imidazole-4-carboxamide + L-glutamate + H(+) [RHEA:24793]
  L-glutamine + H2O = L-glutamate + NH4(+) [RHEA:15889]
Step 6 of 9: imidazoleglycerol-phosphate dehydratase (EC 4.2.1.19); histidinol-phosphatase (EC 3.1.3.15). Genes: hisB (E0I26_11695, A0A4R5F5X0)
  D-erythro-1-(imidazol-4-yl)glycerol 3-phosphate = 3-(imidazol-4-yl)-2-oxopropyl phosphate + H2O [RHEA:11040]
  L-histidinol phosphate + H2O = L-histidinol + phosphate [RHEA:14465]
Step 7 of 9: histidinol-phosphate transaminase (EC 2.6.1.9). Genes: hisC (E0I26_11700, A0A4R5F6H8)
  L-histidinol phosphate + 2-oxoglutarate = 3-(imidazol-4-yl)-2-oxopropyl phosphate + L-glutamate [RHEA:23744]
Step 9 of 9: histidinol dehydrogenase (EC 1.1.1.23). Genes: hisD (E0I26_11705, A0A4R5F729)
  L-histidinol + 2 NAD(+) + H2O = L-histidine + 2 NADH + 3 H(+) [RHEA:20641]
